Histidine biosynthesis in Pelagerythrobacter marensis KCTC 22370

Genome GCF_001028625.1 (Alphaproteobacteria); 9 of 11 orthologous groups present.

- PrsA, Phosphoribosylpyrophosphate synthetase (COG0462; EC 2.7.6.1): AM2010_RS10575 (WP_047807032.1, 311 aa)
  D-ribose 5-phosphate + ATP = 5-phospho-alpha-D-ribose 1-diphosphate + AMP + H(+)
- HisG, ATP phosphoribosyltransferase (COG0040; EC 2.4.2.17): AM2010_RS05620 (WP_047806235.1, 218 aa)
  1-(5-phospho-beta-D-ribosyl)-ATP + diphosphate = 5-phospho-alpha-D-ribose 1-diphosphate + ATP
- HisI2, Phosphoribosyl-ATP pyrophosphohydrolase (COG0140; EC 3.6.1.31): AM2010_RS08740 (WP_047806744.1, 104 aa)
  1-(5-phospho-beta-D-ribosyl)-ATP + H2O = 1-(5-phospho-beta-D-ribosyl)-5'-AMP + diphosphate + H(+)
- HisI1, Phosphoribosyl-AMP cyclohydrolase (COG0139; EC 3.5.4.19): AM2010_RS04385 (WP_047806038.1, 115 aa)
  1-(5-phospho-beta-D-ribosyl)-5'-AMP + H2O = 1-(5-phospho-beta-D-ribosyl)-5-[(5-phospho-beta-D-ribosylamino)methylideneamino]imidazole-4-carboxamide
- HisA, Phosphoribosylformimino-5-aminoimidazole carboxamide ribonucleotide (ProFAR) isomerase (COG0106; EC 5.3.1.16): AM2010_RS01010 (WP_047807571.1, 242 aa)
  1-(5-phospho-beta-D-ribosyl)-5-[(5-phospho-beta-D-ribosylamino)methylideneamino]imidazole-4-carboxamide = 5-[(5-phospho-1-deoxy-D-ribulos-1-ylimino)methylamino]-1-(5-phospho-beta-D-ribosyl)imidazole-4-carboxamide
- HisF, Imidazole glycerol-phosphate, synthase subunit (COG0107; EC 4.3.2.10): AM2010_RS01015 (WP_047805499.1, 257 aa)
  5-[(5-phospho-1-deoxy-D-ribulos-1-ylimino)methylamino]-1-(5-phospho-beta-D-ribosyl)imidazole-4-carboxamide + L-glutamine = D-erythro-1-(imidazol-4-yl)glycerol 3-phosphate + 5-amino-1-(5-phospho-beta-D-ribosyl)imidazole-4-carboxamide + L-glutamate + H(+)
- HisH, Imidazole glycerol-phosphate synthase, glutamine amidotransferase subunit (COG0118; EC 4.3.2.10): AM2010_RS01005 (WP_047805498.1, 206 aa)
  5-[(5-phospho-1-deoxy-D-ribulos-1-ylimino)methylamino]-1-(5-phospho-beta-D-ribosyl)imidazole-4-carboxamide + L-glutamine = D-erythro-1-(imidazol-4-yl)glycerol 3-phosphate + 5-amino-1-(5-phospho-beta-D-ribosyl)imidazole-4-carboxamide + L-glutamate + H(+)
- HisB2, Imidazole glycerol-phosphate dehydratase (COG0131; EC 4.2.1.19): AM2010_RS01000 (WP_047805497.1, 197 aa)
  D-erythro-1-(imidazol-4-yl)glycerol 3-phosphate = 3-(imidazol-4-yl)-2-oxopropyl phosphate + H2O
- HisD, Histidinol dehydrogenase (COG0141; EC 1.1.1.23): AM2010_RS05625 (WP_047806236.1, 429 aa)
  L-histidinol + 2 NAD(+) + H2O = L-histidine + 2 NADH + 3 H(+)
Not found in this genome: HisB1/GmhB (COG0241), HIS2 (COG1387)
